Organism: Sorghum bicolor
Source: MapMan bin assignment (PLAZA 5.0)

Prolyl hydroxylase (11):
LOC8055347, LOC8065808, LOC8085904, LOC8078803, LOC8085780, LOC8064925, Sobic.002G068701, LOC8061140, LOC8067232, LOC8075083, LOC8077026

MapMan bin: Protein modification > hydroxylation
Identifier: 18.9
Parent bin: Protein modification
Child terms with annotated genes: Protein modification > hydroxylation > prolyl hydroxylase (11)
